Organism: Commensalibacter melissae. Proteins placed by automatic annotation (unreviewed entries).

Sub-pathway: L-glutamate 5-semialdehyde from L-glutamate
Step 1 of 2: glutamate 5-kinase (EC 2.7.2.11). Genes: proB (DK869_02780, A0A318MYS3)
  L-glutamate + ATP = L-glutamyl 5-phosphate + ADP [RHEA:14877]
Step 2 of 2: glutamate-5-semialdehyde dehydrogenase (EC 1.2.1.41). Genes: proA (DK869_08465, A0A318NB01)
  L-glutamate 5-semialdehyde + phosphate + NADP(+) = L-glutamyl 5-phosphate + NADPH + H(+) [RHEA:19541]

Sub-pathway: L-proline from L-glutamate 5-semialdehyde
Step 1 of 1: pyrroline-5-carboxylate reductase (EC 1.5.1.2). Genes: proC (DK869_08375, A0A318MVD8)
  L-proline + NADP(+) = (S)-1-pyrroline-5-carboxylate + NADPH + 2 H(+) [RHEA:14109]
  L-proline + NAD(+) = (S)-1-pyrroline-5-carboxylate + NADH + 2 H(+) [RHEA:14105]

Pathway: L-proline biosynthesis (amino-acid biosynthesis) in Commensalibacter melissae.
